Erythritol degradation in Qingshengfaniella alkalisoli

Class: Carbohydrate metabolism. Proteins placed by automatic annotation (unreviewed entries).

Member: L-erythrulose-1-phosphate isomerase (EC 5.3.1.33). Genes: tpiA (FPZ52_05560, A0A5B8ISG5)
  L-erythrulose 1-phosphate = D-erythrulose 4-phosphate [RHEA:49588]
